Regulatory network of nutrient accumulation

Organism: Oryza longistaminata
Source: Plant Reactome R-OLO-9626305

Inferred computationally, by protein orthology, from the curated rice pathway; names of forms and residue numbers follow that pathway's proteins.

Parent pathway: Seed development
Contains the pathways:
- Starch biosynthesis

Steps (the source gives no order; links and order are inferred where one step's product is used by another):

(1) Physical interaction of GPA3 with VPS9A
Equation: KN540141.1_FG003 [trans-Golgi network membrane] + Homologues of VPS9a [cytosol] -> GPA3-VPS9a complex [trans-Golgi network membrane]
Where:
  Homologues of VPS9a = any of KN538688.1_FG005, KN538688.1_FG172
  GPA3-VPS9a complex = complex of KN540141.1_FG003, Homologues of VPS9a
Followed by: step 2, step 3

(2) Conversion of Rab5a:GDP into Rab5a:GTP
Equation: Rab5a:GDP [Golgi-associated vesicle] + GTP [cytosol] -> Rab5a:GTP [Golgi-associated vesicle] + GDP [cytosol]
Activated by: GPA3-VPS9a complex [trans-Golgi network membrane]
Where:
  Rab5a:GDP = complex of KN539001.1_FG010, GDP
  Rab5a:GTP = complex of KN539001.1_FG010, GTP
Followed by: step 3

(3) Physical interaction of GPA3 with Rab5a via VPS9a
Equation: GPA3-VPS9a complex [trans-Golgi network membrane] + Rab5a:GTP [Golgi-associated vesicle] -> GPA3-VPS9a-Rab5a:GTP [Golgi-associated vesicle]
Where:
  GPA3-VPS9a-Rab5a:GTP = complex of GPA3-VPS9a complex, Rab5a:GTP

(4) Synthesis of highly branched alpha-glucan
Equation: a 1,4-alpha-D-glucan -> a 1,4-alpha-D-glucan
Compartment: plastid stroma
Catalysed by: BE, 1,4-alpha-glucan branching enzyme activity (EC 2.4.1.18)
Where:
  a 1,4-alpha-D-glucan = (1->4)-alpha-D-glucan
  BE = any of KN538785.1_FG052, KN539270.1_FG007
Followed by: step 7, step 5

(5) Synthesis of amylose
Equation: ADP-alpha-D-glucose + a 1,4-alpha-D-glucan -> ADP + amylose
Compartment: plastid stroma
Catalysed by: KN539033.1_FG002, alpha-1,4-glucan glucosyltransferase (NDP-glucose donor) activity (EC 2.4.1.242)
Where:
  ADP-alpha-D-glucose = ADP alpha-D-glucoside
Followed by: step 6

(6) Conversion of amylose to amylopectin
Equation: amylose -> amylopectin
Compartment: plastid stroma

(7) Synthesis of amylopectin
Equation: a 1,4-alpha-D-glucan -> amylopectin
Compartment: plastid stroma
Catalysed by: DBE, isoamylase activity (EC 3.2.1.68)
Where:
  DBE = any of KN538852.1_FG008, KN541174.1_FG002

Genes (sub-pathways included) (33): AMDW01039787.1_FG001, KN538688.1_FG005, KN538688.1_FG172, KN538722.1_FG043, KN538729.1_FG024, KN538785.1_FG052, KN538789.1_FG003, KN538814.1_FG015, KN538819.1_FG032, KN538828.1_FG032, KN538852.1_FG008, KN538855.1_FG003, KN538870.1_FG026, KN538890.1_FG010, KN538938.1_FG006, KN539001.1_FG010, KN539033.1_FG002, KN539195.1_FG019, KN539225.1_FG011, KN539229.1_FG009, KN539270.1_FG007, KN539373.1_FG011, KN539544.1_FG005, KN539753.1_FG004, KN539976.1_FG005, KN540045.1_FG002, KN540141.1_FG003, KN540259.1_FG004, KN540439.1_FG003, KN540740.1_FG001, KN541174.1_FG002, KN542368.1_FG001, KN542860.1_FG001